Cell cycle organisation > DNA replication > elongation > DNA-tracking platform
Sequoiadendron giganteum, MapMan bin assignment (PLAZA 5.0)

Identifier: 13.2.3.4
Parent bin: Cell cycle organisation > DNA replication > elongation
Child terms with annotated genes: Cell cycle organisation > DNA replication > elongation > DNA-tracking platform > sliding clamp protein (PCNA) (2); Cell cycle organisation > DNA replication > elongation > DNA-tracking platform > PCNA sliding clamp loader complex (3)

Cell cycle organisation > DNA replication > elongation > DNA-tracking platform > sliding clamp protein (PCNA) (2):
SEGI_13348, SEGI_27416

Cell cycle organisation > DNA replication > elongation > DNA-tracking platform > PCNA sliding clamp loader complex (3):
SEGI_05683 SEGI_11240 SEGI_33622
